Glycogen biosynthesis in Mariprofundus ferrooxydans PV-1

Class: Glycan biosynthesis. Proteins placed by automatic annotation (unreviewed entries).

Member: glucose-1-phosphate adenylyltransferase (EC 2.7.7.27). Genes: glgC (SPV1_02057, Q0F257)
  alpha-D-glucose 1-phosphate + ATP + H(+) = ADP-alpha-D-glucose + diphosphate [RHEA:12120]
Member: starch synthase (EC 2.4.1.21). Genes: glgA (SPV1_03773, Q0F3N6)
  [(1->4)-alpha-D-glucosyl](n) + ADP-alpha-D-glucose = [(1->4)-alpha-D-glucosyl](n+1) + ADP + H(+) [RHEA:18189]
Other members. Genes: glgB (SPV1_02067, Q0F255)
